Organism: Mageeibacillus indolicus UPII9-5. Proteins placed by automatic annotation (unreviewed entries).

Sub-pathway: ppGpp from GTP
Step 1 of 2: GTP diphosphokinase (EC 2.7.6.5). Genes: HMPREF0868_1337 (D3R342)
  GTP + ATP = guanosine 3'-diphosphate 5'-triphosphate + AMP [RHEA:22088]

Not placed at a step:
Other members. Genes: HMPREF0868_0400 (D3R0N1)

Pathway: ppGpp biosynthesis (purine metabolism) in Mageeibacillus indolicus UPII9-5.
